EMBL GEMs Janibacter limosus NBRC 16128: Pyruvate metabolism
Organism: Janibacter limosus NBRC 16128
8 reactions and 7 genes.
The model file names no subsystems; reactions are grouped by the subsystem or pathway that their identifiers have in BiGG, VMH, KEGG or MetaCyc, so a group may be only a fragment of its pathway.

1. Acetyl-CoA synthetase (ACS), EC 6.2.1.1
   Acetate + ATP + Coenzyme A → Acetyl-CoA + AMP + Diphosphate  (cytosol)
   Genes: WP_068263942.1 or WP_084349206.1

2. Acetaldehyde dehydrogenase (acetylating) (ACALD), EC 1.2.1.10
   Acetaldehyde + Coenzyme A + Nicotinamide adenine dinucleotide ⇌ Acetyl-CoA + H+ + Nicotinamide adenine dinucleotide - reduced  (cytosol)
   Genes: WP_055989698.1

3. Phosphotransacetylase (PTAr), EC 2.3.1.8
   Acetyl-CoA + Phosphate ⇌ Acetyl phosphate + Coenzyme A  (cytosol)

4. Succinyl-CoA:acetate CoA transferase (SUCOAACTr), EC 2.8.3.18
   Acetate + Succinyl-CoA ⇌ Acetyl-CoA + Succinate  (cytosol)
   Genes: WP_068264133.1

5. Aldose reductase (acetol) (ALR3)
   Acetol + H+ + Nicotinamide adenine dinucleotide phosphate - reduced → (S)-Propane-1,2-diol + Nicotinamide adenine dinucleotide phosphate  (cytosol)

6. L LACD (L_LACD)
   L-Lactate + 2 Ferricytochrome c → Pyruvate + 2 Ferrocytochrome c C42H53FeN8O6S2  (cytosol)
   Genes: WP_068263606.1

7. Alcohol dehydrogenase  reverse rxn  acetaldehyde   ethanol (ALCD2ir), EC 1.1.1.71
   Acetaldehyde + H+ + Nicotinamide adenine dinucleotide - reduced → Ethanol + Nicotinamide adenine dinucleotide  (cytosol)
   Genes: WP_068263577.1

8. Alcohol dehydrogenase (ethanol) (ALCD2x), EC 1.1.1.71
   Ethanol + Nicotinamide adenine dinucleotide ⇌ Acetaldehyde + H+ + Nicotinamide adenine dinucleotide - reduced  (cytosol)
   Genes: WP_068263577.1 or WP_068265802.1

Genes: WP_055989698.1, WP_068263942.1, WP_084349206.1, WP_068263577.1, WP_068265802.1, WP_068263606.1, WP_068264133.1